One subsystem of Aeromonas_bestiarum_S23_bc23_testmultiplegenomes (TheMEMOLab/SalmonMicrobialGenomeAtlas_SMGA), a genome-scale metabolic model of Aeromonas bestiarum: 6 reactions and 5 genes.
The model file names no subsystems; reactions are grouped by the subsystem or pathway that their identifiers have in BiGG, VMH, KEGG or MetaCyc, so a group may be only a fragment of its pathway.

reaction | equation | compartment | EC | gene rule | PMID
biotin CoA ligase AMP forming | ATP + Biotin => Diphosphate + Biotinyl 5 AMP | cytosol | 6.2.1.11, 6.3.4.10, 6.3.4.11 | Aeromonas_bestiarum_S23_bc23__testmultiplegenomes.RAST.CDS.3966 | -
Biotinyl 5 AMP apo carboxylase ligase AMP forming | Biotinyl 5 AMP + Apocarboxylase (Lys residue) <=> H+ + AMP + Holocarboxylase (biotin covalent bound to Lys residue of apoC) | cytosol | 6.3.4.10, 6.3.4.11, 6.3.4.15 | Aeromonas_bestiarum_S23_bc23__testmultiplegenomes.RAST.CDS.3966 | -
6 Carboxyhexanoyl CoA L alanine C carboxyhexanoyltransferase decarboxylating | H+ + L-Alanine + Pimeloyl-CoA => CO2 + CoA + 8-Amino-7-oxononanoate | cytosol | 2.3.1.47 | Aeromonas_bestiarum_S23_bc23__testmultiplegenomes.RAST.CDS.2113 | -
S Adenosyl L methionine 8 amino 7 oxononanoate aminotransferase | S-Adenosyl-L-methionine + 8-Amino-7-oxononanoate <=> S-Adenosyl-4-methylthio-2-oxobutanoate + 7,8-Diaminononanoate | cytosol | 2.6.1.62 | Aeromonas_bestiarum_S23_bc23__testmultiplegenomes.RAST.CDS.2116 | -
7 8 Diaminononanoate carbon dioxide cyclo ligase | ATP + CO2 + 7,8-Diaminononanoate => 3 H+ + ADP + Phosphate + Dethiobiotin | cytosol | 6.3.3.3 | Aeromonas_bestiarum_S23_bc23__testmultiplegenomes.RAST.CDS.2111 | -
pimelyl acyl carrier protein methyl ester hydrolase | H2O + O-[S-(6-methoxycarbonylhexanoyl)pantetheine-4'-phosphoryl]-L-serine(1-) residue <=> Methanol + 7-Hydroxy-7-oxoheptanoyl-[acyl-carrier protein] | cytosol | 3.1.1.85 | Aeromonas_bestiarum_S23_bc23__testmultiplegenomes.RAST.CDS.3459 | -

Genes: Aeromonas_bestiarum_S23_bc23__testmultiplegenomes.RAST.CDS.3966, Aeromonas_bestiarum_S23_bc23__testmultiplegenomes.RAST.CDS.2111, Aeromonas_bestiarum_S23_bc23__testmultiplegenomes.RAST.CDS.2113, Aeromonas_bestiarum_S23_bc23__testmultiplegenomes.RAST.CDS.2116, Aeromonas_bestiarum_S23_bc23__testmultiplegenomes.RAST.CDS.3459

Subsystem: Biotin metabolism